Organism: Desulforamulus ferrireducens. Proteins placed by automatic annotation (unreviewed entries).

Sub-pathway: UDP-N-acetyl-alpha-D-glucosamine from N-acetyl-alpha-D-glucosamine 1-phosphate
Step 1 of 1: UDP-N-acetylglucosamine diphosphorylase (EC 2.7.7.23); glucosamine-1-phosphate N-acetyltransferase (EC 2.3.1.157). Genes: glmU (B0537_01255, A0A1S6ISU8)
  N-acetyl-alpha-D-glucosamine 1-phosphate + UTP + H(+) = UDP-N-acetyl-alpha-D-glucosamine + diphosphate [RHEA:13509]
  alpha-D-glucosamine 1-phosphate + acetyl-CoA = N-acetyl-alpha-D-glucosamine 1-phosphate + CoA + H(+) [RHEA:13725]

Pathway: UDP-N-acetyl-alpha-D-glucosamine biosynthesis (nucleotide-sugar biosynthesis) in Desulforamulus ferrireducens.
